Organism: Zea mays M162W
Source: MaizeGDB_E2P2_M162W E2P2 pathway table (computationally predicted pathway/genome database)

Reactions in order:
1. glyoxylate + L-alanine <=> glycine + pyruvate (EC 2.6.1.44)
   enzyme: alanine--glyoxylate transaminase, encoded by Zm00033ab006390, Zm00033ab017310, Zm00033ab036240, Zm00033ab036310, Zm00033ab109540, Zm00033ab124220, Zm00033ab199590, Zm00033ab307980, Zm00033ab308050, Zm00033ab316220, Zm00033ab422130

Genes (11): Zm00033ab006390, Zm00033ab017310, Zm00033ab036240, Zm00033ab036310, Zm00033ab109540, Zm00033ab124220, Zm00033ab199590, Zm00033ab307980, Zm00033ab308050, Zm00033ab316220, Zm00033ab422130

The pathway described above is: glycine biosynthesis III

Identifier: GLYSYN-ALA-PWY
Pathway class: Glycine Biosynthesis
Evidence in the reference record: computational

Summary (from the reference record of this pathway):
General Background

Saccharomyces cerevisiae can biosynthesize glycine via three different pathways.

When the cells are grown with glucose as the carbon source, two alternative pathways operate. In one pathway L-threonine aldolase, encoded by GLY1, produces glycine from L-threonine (which is produced from the glycolytic intermediate oxaloacetate) (see glycine biosynthesis IV). In the other pathway glycine is formed from L-serine (a product of 3-phospho-D-glycerate, another glycolytic intermediate) via two serine hydroxymethyltransferases - a cytosolic enzyme (SHMT2) and a mitochondrial enzyme (SHMT1) (see glycine biosynthesis I). The two isoforms are reported to work in opposite directions, depending on the culture conditions [PMID 9398220].

When the cells are grown with a non-fermentable carbon source, such as ethanol and acetate, glycine is produced from glyoxylate, a product of the glyoxylate cycle, by the enzyme alanine--glyoxylate aminotransferase 1 (see glycine biosynthesis III).

About This Pathway

alanine--glyoxylate aminotransferase 1 is one of three different enzymes used for glycine synthesis in Saccharomyces cerevisiae. This enzyme is active only during growth on non-fermentable carbon sources, and enables Saccharomyces cerevisiae to grow on ethanol as sole carbon source, by alleviating the need for glycolytic intermediates as the precursors for glycine [PMID 14745783].

Alanine--glyoxylate transaminase is widely distributed, and has been documented in archaea, bacteria and eukaryota.
